Organism: Eucalyptus grandis
Source: MapMan bin assignment (MapMan 3, Phytozome 201)

Genes assigned to this bin (1):
- coniferyl aldehyde

MapMan bin: secondary metabolism > phenylpropanoids > lignin biosynthesis
Identifier: 16.2.1.1008
Parent bin: secondary metabolism > phenylpropanoids > lignin biosynthesis
